Organism: Populus trichocarpa

Inferred computationally, by protein orthology, from the curated rice pathway; names of forms and residue numbers follow that pathway's proteins.

Steps:

Step 1: Aspartate aminotransferase
Equation: L-Glu + OA => L-Asp + 2OG
Takes place in: cytosol
Catalysed by: aspartate transaminase, L-aspartate:2-oxoglutarate transaminase activity (EC 2.6.1.1)
Where:
  L-Glu = L-glutamate(1-)
  OA = oxaloacetate(2-)
  L-Asp = L-aspartate(1-)
  2OG = 2-oxoglutarate(2-)
  aspartate transaminase = any of LOC7466303, Homologues of aspartate transaminase (LOC_OS02G55420), Homologues of aspartate aminotransferase (LOC_OS01G55540), Homologues of aminotransferase (LOC_Os01g65090)
  Homologues of aspartate transaminase (LOC_OS02G55420) = any of LOC7489135, LOC7465406
  Homologues of aspartate aminotransferase (LOC_OS01G55540) = any of LOC7458772, LOC7471542
  Homologues of aminotransferase (LOC_Os01g65090) = any of LOC7471529, LOC7490231
Follows, from another pathway: Asparaginase
Leads on, in another pathway, to: Formation of L-Asn catalyzed by asparagine synthase

Members (7): LOC7458772, LOC7465406, LOC7466303, LOC7471529, LOC7471542, LOC7489135, LOC7490231

Pathway: Aspartate biosynthesis I
Plant Reactome R-PTI-1119281; GO: L-aspartate biosynthetic process (GO:0006532)

Parent pathway: Amino acid biosynthesis